LPS lipid A biosynthesis in Teichococcus rhizosphaerae

Class: Bacterial outer membrane biogenesis. Proteins placed by automatic annotation (unreviewed entries).

Member: glucosamine-1-phosphate N-acetyltransferase (EC 2.3.1.157); UDP-N-acetylglucosamine diphosphorylase (EC 2.7.7.23). Genes: glmU (CR162_06760, A0A2C7ADN8)
  alpha-D-glucosamine 1-phosphate + acetyl-CoA = N-acetyl-alpha-D-glucosamine 1-phosphate + CoA + H(+) [RHEA:13725]
  N-acetyl-alpha-D-glucosamine 1-phosphate + UTP + H(+) = UDP-N-acetyl-alpha-D-glucosamine + diphosphate [RHEA:13509]
Member: UDP-3-O-(3-hydroxymyristoyl)glucosamine N-acyltransferase (EC 2.3.1.191). Genes: lpxD (CR162_03280, A0A2C7AE70)
  a UDP-3-O-[(3R)-3-hydroxyacyl]-alpha-D-glucosamine + a (3R)-hydroxyacyl-[ACP] = a UDP-2-N,3-O-bis[(3R)-3-hydroxyacyl]-alpha-D-glucosamine + holo-[ACP] + H(+) [RHEA:53836]
Member: lipid-A-disaccharide synthase (EC 2.4.1.182). Genes: lpxB (CR162_02570, A0A2C7AEZ7)
  a lipid X + a UDP-2-N,3-O-bis[(3R)-3-hydroxyacyl]-alpha-D-glucosamine = a lipid A disaccharide + UDP + H(+) [RHEA:67828]
